Benzoate degradation - Streptomyces rochei
KEGG pathway srj00362
Organism: Streptomyces rochei (Prokaryotes > Bacteria > Actinomycetota > Streptomyces)
Projected from a reference pathway through KEGG orthologs, so not all of it need apply to this organism.
Class: Metabolism > Xenobiotics biodegradation and metabolism

[Reactions]
* 2-Oxo-2,3-dihydrofuran-5-acetate => 3-Oxoadipate. 2-Oxo-2,3-dihydrofuran-5-acetate + H2O <=> 3-Oxoadipate (R02991, EC 3.1.1.24). Catalysed by 3-oxoadipate enol-lactonase: SRO_0305, SRO_3573; 3-oxoadipate enol-lactonase / 4-carboxymuconolactone decarboxylase: SRO_1498.
* Cyclohexane-1-carboxylate => trans-4-Hydroxycyclohexanecarboxylate. Cyclohexane-1-carboxylate + 2 Reduced ferredoxin + Oxygen + 2 H+ <=> trans-4-Hydroxycyclohexanecarboxylate + 2 Oxidized ferredoxin + H2O (R13327, EC 1.14.15.40). Catalysed by 3-phenylpropionate/trans-cinnamate dioxygenase ferredoxin reductase component: SRO_1030, SRO_5002, SRO_5353.
* 4-Hydroxy-2-oxopentanoate => Acetaldehyde + Pyruvate. Acetaldehyde + Pyruvate <=> 4-Hydroxy-2-oxopentanoate (R00750, EC 4.1.3.39). Catalysed by 4-hydroxy 2-oxovalerate aldolase: SRO_1326, SRO_1679.
* Acetaldehyde <=> Acetyl-CoA. Acetaldehyde + CoA + NAD+ <=> Acetyl-CoA + NADH + H+ (R00228, EC 1.2.1.10). Catalysed by acetaldehyde dehydrogenase: SRO_1325.
* 2-Hydroxymuconate <=> gamma-Oxalocrotonate (R03966, EC 5.3.2.6). Catalysed by 4-oxalocrotonate tautomerase: SRO_1686.
* 3-Oxoadipyl-CoA => Succinyl-CoA + Acetyl-CoA. Succinyl-CoA + Acetyl-CoA <=> CoA + 3-Oxoadipyl-CoA (R00829, EC 2.3.1.16). Catalysed by acetyl-CoA acyltransferase: SRO_5109, SRO_5449, SRO_1775, SRO_5138, SRO_6157.
* 3-Carboxy-cis,cis-muconate => 2-Carboxy-2,5-dihydro-5-oxofuran-2-acetate. 2-Carboxy-2,5-dihydro-5-oxofuran-2-acetate <=> 3-Carboxy-cis,cis-muconate (R03307, EC 5.5.1.2). Catalysed by 3-carboxy-cis,cis-muconate cycloisomerase: SRO_6338.
* 2-Carboxy-2,5-dihydro-5-oxofuran-2-acetate <=> 2-Oxo-2,3-dihydrofuran-5-acetate. 2-Carboxy-2,5-dihydro-5-oxofuran-2-acetate <=> 2-Oxo-2,3-dihydrofuran-5-acetate + CO2 (R03470, EC 4.1.1.44). Catalysed by 3-oxoadipate enol-lactonase / 4-carboxymuconolactone decarboxylase: SRO_1498.
* Parapyruvate => Pyruvate. Parapyruvate <=> 2 Pyruvate (R00008, EC 4.1.3.17). Catalysed by 4-hydroxy-4-methyl-2-oxoglutarate aldolase: SRO_3989.
* 3-Hydroxypimeloyl-CoA => 3-Oxopimeloyl-CoA. 3-Hydroxypimeloyl-CoA + NAD+ <=> 3-Oxopimeloyl-CoA + NADH + H+ (R05305, EC 1.1.1.35). Catalysed by 3-hydroxyacyl-CoA dehydrogenase / enoyl-CoA hydratase / 3-hydroxybutyryl-CoA epimerase: SRO_1231.
* 3-Oxopimeloyl-CoA => Glutaryl-CoA. 3-Oxopimeloyl-CoA + CoA <=> Glutaryl-CoA + Acetyl-CoA (R05586, EC 2.3.1.16). Catalysed by acetyl-CoA acyltransferase: SRO_5109, SRO_5449, SRO_1775, SRO_5138, SRO_6157.
* Glutaryl-CoA => Crotonoyl-CoA. Glutaryl-CoA + Electron-transferring flavoprotein <=> Crotonoyl-CoA + Reduced electron-transferring flavoprotein + CO2 (R02488, EC 1.3.8.6). Catalysed by glutaryl-CoA dehydrogenase: SRO_5722.
* Crotonoyl-CoA => (S)-3-Hydroxybutanoyl-CoA. (S)-3-Hydroxybutanoyl-CoA <=> Crotonoyl-CoA + H2O (R03026, EC 4.2.1.17). Catalysed by enoyl-CoA hydratase: SRO_2377; 3-hydroxyacyl-CoA dehydrogenase / enoyl-CoA hydratase / 3-hydroxybutyryl-CoA epimerase: SRO_1231.
* (S)-3-Hydroxybutanoyl-CoA => Acetoacetyl-CoA. (S)-3-Hydroxybutanoyl-CoA + NADP+ <=> Acetoacetyl-CoA + NADPH + H+ (R01976, EC 1.1.1.157). Catalysed by 3-hydroxybutyryl-CoA dehydrogenase: SRO_1013, SRO_1423, SRO_2452, SRO_3430, SRO_3614, SRO_5877.
* Acetoacetyl-CoA => Acetyl-CoA. 2 Acetyl-CoA <=> CoA + Acetoacetyl-CoA (R00238, EC 2.3.1.16, 2.3.1.9). Catalysed by acetyl-CoA C-acetyltransferase: SRO_1232, SRO_2438, SRO_4393, SRO_5109, SRO_5449, SRO_6658; acetyl-CoA acyltransferase: SRO_5109, SRO_5449, SRO_1775, SRO_5138, SRO_6157.
* 4-Carboxy-4-hydroxy-2-oxoadipate <=> Oxaloacetate + Pyruvate (R00350, EC 4.1.3.17). Catalysed by 4-hydroxy-4-methyl-2-oxoglutarate aldolase: SRO_3989.
